Protein glycosylation in Aramus guarauna

Class: Protein modification. Proteins placed by automatic annotation (unreviewed entries).

Member: alpha-1,3-mannosyl-glycoprotein 2-beta-N-acetylglucosaminyltransferase (EC 2.4.1.101). Genes: Mgat1 (ARAGUA_R15104, A0A7L1SM06)
  N(4)-(alpha-D-Man-(1->3)-[alpha-D-Man-(1->3)-[alpha-D-Man-(1->6)]-alpha-D-Man-(1->6)]-beta-D-Man-(1->4)-beta-D-GlcNAc-(1->4)-beta-D-GlcNAc)-L-asparaginyl-[protein] (N-glucan mannose isomer 5A1,2) + UDP-N-acetyl-alpha-D-glucosamine = N(4)-{beta-D-GlcNAc-(1->2)-alpha-D-Man-(1->3)-[alpha-D-Man-(1->3)-[alpha-D-Man-(1->6)]-alpha-D-Man-(1->6)]-beta-D-Man-(1->4)-beta-D-GlcNAc-(1->4)-beta-D-GlcNAc}-L-asparaginyl-[protein] + UDP + H(+) [RHEA:11456]
Member: alpha-1,6-mannosyl-glycoprotein 2-beta-N-acetylglucosaminyltransferase (EC 2.4.1.143). Genes: Mgat2 (ARAGUA_R15171, A0A7L1T3A6)
  an N(4)-{beta-D-GlcNAc-(1->2)-alpha-D-Man-(1->3)-[alpha-D-Man-(1->6)]-beta-D-Man-(1->4)-beta-D-GlcNAc-(1->4)-beta-D-GlcNAc}-L-asparaginyl-[protein] + UDP-N-acetyl-alpha-D-glucosamine = N(4)-{beta-D-GlcNAc-(1->2)-alpha-D-Man-(1->3)-[beta-D-GlcNAc-(1->2)-alpha-D-Man-(1->6)]-beta-D-Man-(1->4)-beta-D-GlcNAc-(1->4)-beta-D-GlcNAc}-L-asparaginyl-[protein] + UDP + H(+) [RHEA:12941]
Member: glycoprotein 6-alpha-L-fucosyltransferase (EC 2.4.1.68). Genes: Fut8 (ARAGUA_R00725, A0A7L1SW75)
  N(4)-{beta-D-GlcNAc-(1->2)-alpha-D-Man-(1->3)-[beta-D-GlcNAc-(1->2)-alpha-D-Man-(1->6)]-beta-D-Man-(1->4)-beta-D-GlcNAc-(1->4)-beta-D-GlcNAc}-L-asparaginyl-[protein] + GDP-beta-L-fucose = an N(4)-{beta-D-GlcNAc-(1->2)-alpha-D-Man-(1->3)-[beta-D-GlcNAc-(1->2)-alpha-D-Man-(1->6)]-beta-D-Man-(1->4)-beta-D-GlcNAc-(1->4)-[alpha-L-Fuc-(1->6)]-beta-D-GlcNAc}-L-asparaginyl-[protein] + GDP + H(+) [RHEA:12985]
Member: dolichyldiphosphatase (EC 3.6.1.43). Genes: Dolpp1 (ARAGUA_R10721, A0A7L1SKZ1)
  a di-trans,poly-cis-dolichyl diphosphate + H2O = a di-trans,poly-cis-dolichyl phosphate + phosphate + H(+) [RHEA:14385]
Member: xylosylprotein 4-beta-galactosyltransferase (EC 2.4.1.133). Genes: B4galt7 (ARAGUA_R02465, A0A7L1SJF1)
  3-O-(beta-D-xylosyl)-L-seryl-[protein] + UDP-alpha-D-galactose = 3-O-(beta-D-galactosyl-(1->4)-beta-D-xylosyl)-L-seryl-[protein] + UDP + H(+) [RHEA:15297]
Member: N-acetylgalactosaminide beta-1,3-galactosyltransferase (EC 2.4.1.122). Genes: C1galt1 (ARAGUA_R09364, A0A7L1SWY7)
  an N-acetyl-alpha-D-galactosaminyl derivative + UDP-alpha-D-galactose = a beta-D-galactosyl-(1->3)-N-acetyl-alpha-D-galactosaminyl derivative + UDP + H(+) [RHEA:15621]
Member: glucuronosyl-N-acetylglucosaminyl-proteoglycan 4-alpha-N-acetylglucosaminyltransferase (EC 2.4.1.224). Genes: Ext1c (ARAGUA_R12253, A0A7L1TEM1)
  3-O-{[(1->4)-beta-D-GlcA-(1->4)-alpha-D-GlcNAc](n)-(1->4)-beta-D-GlcA-(1->3)-beta-D-Gal-(1->3)-beta-D-Gal-(1->4)-beta-D-Xyl}-L-seryl-[protein] + UDP-N-acetyl-alpha-D-glucosamine = 3-O-{alpha-D-GlcNAc-[(1->4)-beta-D-GlcA-(1->4)-alpha-D-GlcNAc](n)-(1->4)-beta-D-GlcA-(1->3)-beta-D-Gal-(1->3)-beta-D-Gal-(1->4)-beta-D-Xyl}-L-seryl-[protein] + UDP + H(+) [RHEA:16213]
Member: alpha-1,6-mannosyl-glycoprotein 6-beta-N-acetylglucosaminyltransferase (EC 2.4.1.155). Genes: Mgat5 (ARAGUA_R14535, A0A7L1SZ82), Mgat5b (ARAGUA_R04875, A0A7L1T278)
  N(4)-{beta-D-GlcNAc-(1->2)-[beta-D-GlcNAc-(1->4)]-alpha-D-Man-(1->3)-[beta-D-GlcNAc-(1->2)-alpha-D-Man-(1->6)]-beta-D-Man-(1->4)-beta-D-GlcNAc-(1->4)-beta-D-GlcNAc}-L-asparaginyl-[protein] + UDP-N-acetyl-alpha-D-glucosamine = N(4)-{beta-D-GlcNAc-(1->2)-[beta-D-GlcNAc-(1->4)]-alpha-D-Man-(1->3)-[beta-D-GlcNAc-(1->2)-[beta-D-GlcNAc-(1->6)]-alpha-D-Man-(1->6)]-beta-D-Man-(1->4)-beta-D-GlcNAc-(1->4)-beta-D-GlcNAc}-L-asparaginyl-[protein] + UDP + H(+) [RHEA:16921]
Member: dolichyl-phosphate-mannose--protein mannosyltransferase (EC 2.4.1.109). Genes: Pomt1 (ARAGUA_R07376, A0A7L1SP97)
  a di-trans,poly-cis-dolichyl beta-D-mannosyl phosphate + L-seryl-[protein] = 3-O-(alpha-D-mannosyl)-L-seryl-[protein] + a di-trans,poly-cis-dolichyl phosphate + H(+) [RHEA:17377]
  a di-trans,poly-cis-dolichyl beta-D-mannosyl phosphate + L-threonyl-[protein] = 3-O-(alpha-D-mannosyl)-L-threonyl-[protein] + a di-trans,poly-cis-dolichyl phosphate + H(+) [RHEA:53396]
Member: N-acetyllactosamine synthase (EC 2.4.1.90). Genes: B4galt2 (ARAGUA_R07763, A0A7L1SL77), B4galt1 (ARAGUA_R05224, A0A7L1SLY3), B4galt4 (ARAGUA_R13159, A0A7L1STA9)
  N-acetyl-D-glucosamine + UDP-alpha-D-galactose = beta-D-galactosyl-(1->4)-N-acetyl-D-glucosamine + UDP + H(+) [RHEA:17745]
Member: dolichyl-phosphate beta-D-mannosyltransferase (EC 2.4.1.83). Genes: Dpm1 (ARAGUA_R09135, A0A7L1SQA4)
  a di-trans,poly-cis-dolichyl phosphate + GDP-alpha-D-mannose = a di-trans,poly-cis-dolichyl beta-D-mannosyl phosphate + GDP [RHEA:21184]
Member: dolichyl-diphosphooligosaccharide--protein glycotransferase (EC 2.4.99.18). Genes: Stt3a (ARAGUA_R14599, A0A7L1TEU2), Stt3b (ARAGUA_R14315, A0A7L1TF85)
  a di-trans,poly-cis-dolichyl diphosphooligosaccharide + L-asparaginyl-[protein] = N(4)-(oligosaccharide-(1->4)-N-acetyl-beta-D-glucosaminyl-(1->4)-N-acetyl-beta-D-glucosaminyl)-L-asparaginyl-[protein] + a di-trans,poly-cis-dolichyl diphosphate + H(+) [RHEA:22980]
Member: galactosylgalactosylxylosylprotein 3-beta-glucuronosyltransferase (EC 2.4.1.135). Genes: B3gat1_0 (ARAGUA_R13039, A0A7L1SGR6), B3gat1_1 (ARAGUA_R01105, A0A7L1SU26)
  3-O-(beta-D-galactosyl-(1->3)-beta-D-galactosyl-(1->4)-beta-D-xylosyl)-L-seryl-[protein] + UDP-alpha-D-glucuronate = 3-O-(beta-D-GlcA-(1->3)-beta-D-Gal-(1->3)-beta-D-Gal-(1->4)-beta-D-Xyl)-L-seryl-[protein] + UDP + H(+) [RHEA:24168]
Member: GDP-Man:Man1GlcNAc2-PP-dolichol alpha-1,3-mannosyltransferase (EC 2.4.1.132); GDP-Man:Man2GlcNAc2-PP-dolichol alpha-1,6-mannosyltransferase (EC 2.4.1.257). Genes: Alg2 (ARAGUA_R01358, A0A7L1SHS3)
  a beta-D-Man-(1->4)-beta-D-GlcNAc-(1->4)-alpha-D-GlcNAc-diphospho-di-trans,poly-cis-dolichol + GDP-alpha-D-mannose = an alpha-D-Man-(1->3)-beta-D-Man-(1->4)-beta-D-GlcNAc-(1->4)-alpha-D-GlcNAc-diphospho-di-trans,poly-cis-dolichol + GDP + H(+) [RHEA:29515]
  an alpha-D-Man-(1->3)-beta-D-Man-(1->4)-beta-D-GlcNAc-(1->4)-alpha-D-GlcNAc-diphospho-di-trans,poly-cis-dolichol + GDP-alpha-D-mannose = an alpha-D-Man-(1->3)-[alpha-D-Man-(1->6)]-beta-D-Man-(1->4)-beta-D-GlcNAc-(1->4)-alpha-D-GlcNAc-diphospho-di-trans,poly-cis-dolichol + GDP + H(+) [RHEA:29519]
  a beta-D-Man-(1->4)-beta-D-GlcNAc-(1->4)-alpha-D-GlcNAc-diphospho-di-trans,poly-cis-dolichol + GDP-alpha-D-mannose = an alpha-D-Man-(1->6)-beta-D-Man-(1->4)-beta-D-GlcNAc-(1->4)-alpha-D-GlcNAc-diphospho-di-trans,poly-cis-dolichol + GDP + H(+) [RHEA:79023]
  an alpha-D-Man-(1->6)-beta-D-Man-(1->4)-beta-D-GlcNAc-(1->4)-alpha-D-GlcNAc-diphospho-di-trans,poly-cis-dolichol + GDP-alpha-D-mannose = an alpha-D-Man-(1->3)-[alpha-D-Man-(1->6)]-beta-D-Man-(1->4)-beta-D-GlcNAc-(1->4)-alpha-D-GlcNAc-diphospho-di-trans,poly-cis-dolichol + GDP + H(+) [RHEA:79027]
Member: GDP-Man:Man3GlcNAc2-PP-dolichol alpha-1,2-mannosyltransferase (EC 2.4.1.131). Genes: Alg11 (ARAGUA_R11237, A0A7L1TEM8)
  an alpha-D-Man-(1->3)-[alpha-D-Man-(1->6)]-beta-D-Man-(1->4)-beta-D-GlcNAc-(1->4)-alpha-D-GlcNAc-diphospho-di-trans,poly-cis-dolichol + 2 GDP-alpha-D-mannose = an alpha-D-Man-(1->2)-alpha-D-Man-(1->2)-alpha-D-Man-(1->3)-[alpha-D-Man-(1->6)]-beta-D-Man-(1->4)-beta-D-GlcNAc-(1->4)-alpha-D-GlcNAc-diphospho-di-trans,poly-cis-dolichol + 2 GDP + 2 H(+) [RHEA:29523]
Member: dolichyl-P-Man:Man5GlcNAc2-PP-dolichol alpha-1,3-mannosyltransferase (EC 2.4.1.258). Genes: Alg3 (ARAGUA_R08832, A0A7L1T535)
  an alpha-D-Man-(1->2)-alpha-D-Man-(1->2)-alpha-D-Man-(1->3)-[alpha-D-Man-(1->6)]-beta-D-Man-(1->4)-beta-D-GlcNAc-(1->4)-alpha-D-GlcNAc-diphospho-di-trans,poly-cis-dolichol + a di-trans,poly-cis-dolichyl beta-D-mannosyl phosphate = an alpha-D-Man-(1->2)-alpha-D-Man-(1->2)-alpha-D-Man-(1->3)-[alpha-D-Man-(1->3)-alpha-D-Man-(1->6)]-beta-D-Man-(1->4)-beta-D-GlcNAc-(1->4)-alpha-D-GlcNAc-diphospho-di-trans,poly-cis-dolichol + a di-trans,poly-cis-dolichyl phosphate + H(+) [RHEA:29527]
Member: dolichyl-P-Man:Man7GlcNAc2-PP-dolichol alpha-1,6-mannosyltransferase (EC 2.4.1.260). Genes: Alg12 (ARAGUA_R03132, A0A7L1ST69)
  an alpha-D-Man-(1->2)-alpha-D-Man-(1->2)-alpha-D-Man-(1->3)-[alpha-D-Man-(1->2)-alpha-D-Man-(1->3)-alpha-D-Man-(1->6)]-beta-D-Man-(1->4)-beta-D-GlcNAc-(1->4)-alpha-D-GlcNAc-diphospho-di-trans,poly-cis-dolichol + a di-trans,poly-cis-dolichyl beta-D-mannosyl phosphate = an alpha-D-Man-(1->2)-alpha-D-Man-(1->2)-alpha-D-Man-(1->3)-[alpha-D-Man-(1->2)-alpha-D-Man-(1->3)-[alpha-D-Man-(1->6)]-alpha-D-Man-(1->6)]-beta-D-Man-(1->4)-beta-D-GlcNAc-(1->4)-alpha-D-GlcNAc-diphospho-di-trans,poly-cis-dolichol + a di-trans,poly-cis-dolichyl phosphate + H(+) [RHEA:29535]
Member: dolichyl-P-Glc:Man9GlcNAc2-PP-dolichol alpha-1,3-glucosyltransferase (EC 2.4.1.267). Genes: Alg6 (ARAGUA_R08263, A0A7L1T215)
  an alpha-D-Man-(1->2)-alpha-D-Man-(1->2)-alpha-D-Man-(1->3)-[alpha-D-Man-(1->2)-alpha-D-Man-(1->3)-[alpha-D-Man-(1->2)-alpha-D-Man-(1->6)]-alpha-D-Man-(1->6)]-beta-D-Man-(1->4)-beta-D-GlcNAc-(1->4)-alpha-D-GlcNAc-diphospho-di-trans,poly-cis-dolichol + a di-trans,poly-cis-dolichyl beta-D-glucosyl phosphate = an alpha-D-Glc-(1->3)-alpha-D-Man-(1->2)-alpha-D-Man-(1->2)-alpha-D-Man-(1->3)-[alpha-D-Man-(1->2)-alpha-D-Man-(1->3)-[alpha-D-Man-(1->2)-alpha-D-Man-(1->6)]-alpha-D-Man-(1->6)]-beta-D-Man-(1->4)-beta-D-GlcNAc-(1->4)-alpha-D-GlcNAc-diphospho-di-trans,poly-cis-dolichol + a di-trans,poly-cis-dolichyl phosphate + H(+) [RHEA:30635]
Member: glucosylceramide beta-1,4-galactosyltransferase (EC 2.4.1.274). Genes: B4galt5 (ARAGUA_R06669, A0A7L1T1L2), B4galt6 (ARAGUA_R03685, A0A7L1TA89)
  a beta-D-glucosyl-(1<->1')-N-acylsphing-4-enine + UDP-alpha-D-galactose = a beta-D-Gal-(1->4)-beta-D-Glc-(1<->1)-Cer(d18:1(4E)) + UDP + H(+) [RHEA:31495]
Member: protein O-mannose beta-1,4-N-acetylglucosaminyltransferase (EC 2.4.1.312). Genes: Pomgnt2 (ARAGUA_R03869, A0A7L1TH66)
  3-O-(alpha-D-mannosyl)-L-threonyl-[protein] + UDP-N-acetyl-alpha-D-glucosamine = 3-O-(N-acetyl-beta-D-glucosaminyl-(1->4)-alpha-D-mannosyl)-L-threonyl-[protein] + UDP + H(+) [RHEA:37663]
Member. Genes: B4gat1 (ARAGUA_R10372, A0A7L1SXL3)
  3-O-[beta-D-Xyl-(1->4)-Rib-ol-P-Rib-ol-P-3-beta-D-GalNAc-(1->3)-beta-D-GlcNAc-(1->4)-(O-6-P-alpha-D-Man)]-Thr-[protein] + UDP-alpha-D-glucuronate = 3-O-[beta-D-GlcA-(1->3)-beta-D-Xyl-(1->4)-Rib-ol-P-Rib-ol-P-3-beta-D-GalNAc-(1->3)-beta-D-GlcNAc-(1->4)-(O-6-P-alpha-D-Man)]-Thr-[protein] + UDP + H(+) [RHEA:46860]
Member: polypeptide N-acetylgalactosaminyltransferase (EC 2.4.1.41). Genes: Galnt14 (ARAGUA_R06542, A0A7L1SHQ6), Galntl6 (ARAGUA_R11571, A0A7L1SMF5), Galnt6 (ARAGUA_R13506, A0A7L1SMT8), Galnt7 (ARAGUA_R11572, A0A7L1SW54), Galnt3 (ARAGUA_R01554, A0A7L1T253), Galnt2 (ARAGUA_R09278, A0A7L1T5K0), Galnt10 (ARAGUA_R01677, A0A7L1T5P8), Galnt11 (ARAGUA_R07126, A0A7L1TFX7), Galnt16 (ARAGUA_R11268, A0A7L1TIF8)
  L-threonyl-[protein] + UDP-N-acetyl-alpha-D-galactosamine = a 3-O-[N-acetyl-alpha-D-galactosaminyl]-L-threonyl-[protein] + UDP + H(+) [RHEA:52424]
  L-seryl-[protein] + UDP-N-acetyl-alpha-D-galactosamine = a 3-O-[N-acetyl-alpha-D-galactosaminyl]-L-seryl-[protein] + UDP + H(+) [RHEA:23956]
Member. Genes: Pomgnt1 (ARAGUA_R07905, A0A7L1T6Y9)
  3-O-(alpha-D-mannosyl)-L-threonyl-[protein] + UDP-N-acetyl-alpha-D-glucosamine = 3-O-(N-acetyl-beta-D-glucosaminyl-(1->2)-alpha-D-mannosyl)-L-threonyl-[protein] + UDP + H(+) [RHEA:54128]
Member. Genes: Fut7 (ARAGUA_R00861, A0A7L1TME5)
  an N-acetyl-alpha-neuraminyl-(2->3)-beta-D-galactosyl-(1->4)-N-acetyl-beta-D-glucosaminyl derivative + GDP-beta-L-fucose = an alpha-Neu5Ac-(2->3)-beta-D-Gal-(1->4)-[alpha-L-Fuc-(1->3)]-beta-D-GlcNAc derivative + GDP + H(+) [RHEA:56076]
Member: 4-galactosyl-N-acetylglucosaminide 3-alpha-L-fucosyltransferase (EC 2.4.1.152). Genes: Fut9 (ARAGUA_R14990, A0A7L1TGB1)
  an N-acetyl-alpha-neuraminyl-(2->3)-beta-D-galactosyl-(1->4)-N-acetyl-beta-D-glucosaminyl derivative + GDP-beta-L-fucose = an alpha-Neu5Ac-(2->3)-beta-D-Gal-(1->4)-[alpha-L-Fuc-(1->3)]-beta-D-GlcNAc derivative + GDP + H(+) [RHEA:56076]
  a beta-D-galactosyl-(1->4)-N-acetyl-beta-D-glucosaminyl derivative + GDP-beta-L-fucose = a beta-D-galactosyl-(1->4)-[alpha-L-fucosyl-(1->3)]-N-acetyl-beta-D-glucosaminyl derivative + GDP + H(+) [RHEA:14257]
  a neolactoside nLc4Cer + GDP-beta-L-fucose = a neolactoside III(3)-alpha-Fuc-nLc4Cer + GDP + H(+) [RHEA:48376]
  an alpha-Neu5Ac-(2->3)-beta-D-Gal-(1->4)-beta-D-GlcNAc-(1->3)-beta-D-Gal-(1->4)-beta-D-GlcNAc derivative + GDP-beta-L-fucose = an alpha-Neu5Ac-(2->3)-beta-D-Gal-(1->4)-beta-D-GlcNAc-(1->3)-beta-D-Gal-(1->4)-[alpha-L-Fuc-(1->3)]-beta-D-GlcNAc derivative + GDP + H(+) [RHEA:68044]
  alpha-N-glycoloylneuraminosyl-(2->3)-beta-D-galactosyl-(1->4)-N-acetyl-beta-D-glucosaminyl-(1->3)-beta-D-galactosyl-(1->4)-N-acetyl-beta-D-glucosaminyl-(1->3)-beta-D-galactosyl-(1->4)-beta-D-glucosyl-(1<->1')-ceramide + GDP-beta-L-fucose = alpha-N-glycoloylneuraminosyl-(2->3)-beta-D-galactosyl-(1->4)-N-acetyl-beta-D-glucosaminyl-(1->3)-beta-D-galactosyl-(1->4)-[alpha-L-fucosyl-(1->3)]-N-acetyl-beta-D-glucosaminyl-(1->3)-beta-D-galactosyl-(1->4)-beta-D-glucosyl-(1<->1')-ceramide + GDP + H(+) [RHEA:48388]
  an alpha-L-Fuc-(1->2)-beta-D-Gal-(1->4)-beta-D-GlcNAc derivative + GDP-beta-L-fucose = an alpha-L-Fuc-(1->2)-beta-D-Gal-(1->4)-[alpha-L-Fuc-(1->3)]-beta-D-GlcNAc derivative + GDP + H(+) [RHEA:77191]
  alpha-D-galactosyl-(1->3)-beta-D-galactosyl-(1->4)-N-acetyl-beta-D-glucosaminyl-(1->3)-beta-D-galactosyl-(1->4)-beta-D-glucosyl-(1<->1')-ceramide + GDP-beta-L-fucose = a neolactoside IV(3)-alpha-Gal,III(3)-alpha-Fuc-nLc4Cer + GDP + H(+) [RHEA:48380]
  beta-D-Gal-(1->4)-beta-D-GlcNAc-(1->3)-beta-D-Gal-(1->4)-D-Glc + GDP-beta-L-fucose = beta-D-Gal-(1->4)-[alpha-L-Fuc-(1->3)]-beta-D-GlcNAc-(1->3)-beta-D-Gal-(1->4)-D-Glc + GDP + H(+) [RHEA:77187]
Member: 4-galactosyl-N-acetylglucosaminide 3-alpha-L-fucosyltransferase (EC 2.4.1.152); 3-galactosyl-N-acetylglucosaminide 4-alpha-L-fucosyltransferase (EC 2.4.1.65). Genes: Fut3 (ARAGUA_R00672, A0A7L1TF61)
  an N-acetyl-alpha-neuraminyl-(2->3)-beta-D-galactosyl-(1->4)-N-acetyl-beta-D-glucosaminyl derivative + GDP-beta-L-fucose = an alpha-Neu5Ac-(2->3)-beta-D-Gal-(1->4)-[alpha-L-Fuc-(1->3)]-beta-D-GlcNAc derivative + GDP + H(+) [RHEA:56076]
  a beta-D-galactosyl-(1->4)-N-acetyl-beta-D-glucosaminyl derivative + GDP-beta-L-fucose = a beta-D-galactosyl-(1->4)-[alpha-L-fucosyl-(1->3)]-N-acetyl-beta-D-glucosaminyl derivative + GDP + H(+) [RHEA:14257]
  an alpha-Neu5Ac-(2->3)-beta-D-Gal-(1->4)-beta-D-GlcNAc-(1->3)-beta-D-Gal-(1->4)-[alpha-L-Fuc-(1->3)]-beta-D-GlcNAc derivative + GDP-beta-L-fucose = an alpha-Neu5Ac-(2->3)-beta-D-Gal-(1->4)-[alpha-L-Fuc-(1->3)]-beta-D-GlcNAc-(1->3)-beta-D-Gal-(1->4)-[alpha-L-Fuc-(1->3)]-beta-D-GlcNAc derivative + GDP + H(+) [RHEA:52864]
  beta-D-galactosyl-(1->4)-N-acetyl-D-glucosamine + GDP-beta-L-fucose = beta-D-galactosyl-(1->4)-[alpha-L-fucosyl-(1->3)]-N-acetyl-D-glucosamine + GDP + H(+) [RHEA:62824]
  a beta-D-galactosyl-(1->3)-N-acetyl-beta-D-glucosaminyl derivative + GDP-beta-L-fucose = a beta-D-galactosyl-(1->3)-[alpha-L-fucosyl-(1->4)]-N-acetyl-beta-D-glucosaminyl derivative + GDP + H(+) [RHEA:23628]
  an alpha-Neu5Ac-(2->3)-beta-D-Gal-(1->3)-D-GlcNAc derivative + GDP-beta-L-fucose = an alpha-Neu5Ac-(2->3)-beta-D-Gal-(1->3)-[alpha-L-Fuc-(1->4)]-beta-D-GlcNAc derivative + GDP + H(+) [RHEA:62904]
Member. Genes: Uggt1 (ARAGUA_R03278, A0A7L1SGU2)
  N(4)-(alpha-D-Man-(1->2)-alpha-D-Man-(1->2)-alpha-D-Man-(1->3)-[alpha-D-Man-(1->2)-alpha-D-Man-(1->3)-[alpha-D-Man-(1->2)-alpha-D-Man-(1->6)]-alpha-D-Man-(1->6)]-beta-D-Man-(1->4)-beta-D-GlcNAc-(1->4)-beta-D-GlcNAc)-L-asparaginyl-[protein] (N-glucan mannose isomer 9A1,2,3B1,2,3) + UDP-alpha-D-glucose = N(4)-(alpha-D-Glc-(1->3)-alpha-D-Man-(1->2)-alpha-D-Man-(1->2)-alpha-D-Man-(1->3)-[alpha-D-Man-(1->2)-alpha-D-Man-(1->3)-[alpha-D-Man-(1->2)-alpha-D-Man-(1->6)]-alpha-D-Man-(1->6)]-beta-D-Man-(1->4)-beta-D-GlcNAc-(1->4)-beta-D-GlcNAc)-L-asparaginyl-[protein] + UDP + H(+) [RHEA:61304]
Member: peptide-O-fucosyltransferase (EC 2.4.1.221). Genes: Fut10 (ARAGUA_R05799, A0A7L1SKR5), Fut11 (ARAGUA_R03135, A0A7L1SLF7), Pofut1 (ARAGUA_R01995, A0A7L1T149)
  L-threonyl-[protein] + GDP-beta-L-fucose = 3-O-(alpha-L-fucosyl)-L-threonyl-[protein] + GDP + H(+) [RHEA:70491]
  L-seryl-[protein] + GDP-beta-L-fucose = 3-O-(alpha-L-fucosyl)-L-seryl-[protein] + GDP + H(+) [RHEA:63644]
Member: polyprenal reductase (EC 1.3.1.94); 3-oxo-5alpha-steroid 4-dehydrogenase (NADP(+)) (EC 1.3.1.22). Genes: Srd5a3 (ARAGUA_R07780, A0A7L1SWL5)
  a di-trans,poly-cis-dolichal + NADP(+) = a di-trans,poly-cis-polyprenal + NADPH + H(+) [RHEA:80727]
  17beta-hydroxy-5alpha-androstan-3-one + NADP(+) = testosterone + NADPH + H(+) [RHEA:50820]
  a 3-oxo-5alpha-steroid + NADP(+) = a 3-oxo-Delta(4)-steroid + NADPH + H(+) [RHEA:54384]
  androst-4-ene-3,17-dione + NADPH + H(+) = 5alpha-androstan-3,17-dione + NADP(+) [RHEA:50816]
Other members. Genes: Galnt9 (ARAGUA_R13297, A0A7L1SID2), Galnt4 (ARAGUA_R14982, A0A7L1SN24), Dpm2 (ARAGUA_R02136, A0A7L1SQ90), Tusc3 (ARAGUA_R07778, A0A7L1SSD9), Galnt1 (ARAGUA_R11614, A0A7L1SYX0), B4galt3_0 (ARAGUA_R01104, A0A7L1SZ52), Rpn1 (ARAGUA_R13268, A0A7L1T111), Tmtc1 (ARAGUA_R13480, A0A7L1T1C2), Galnt17 (ARAGUA_R08398, A0A7L1T2I7), Ext1 (ARAGUA_R10069, A0A7L1T551), Alg9 (ARAGUA_R02276, A0A7L1T7J9), Pomt2 (ARAGUA_R00528, A0A7L1T8F7), Tmtc3 (ARAGUA_R01397, A0A7L1T8R0), Dad1 (ARAGUA_R10348, A0A7L1T8S3), Tmtc2 (ARAGUA_R04086, A0A7L1T9K8), Galnt8 (ARAGUA_R12628, A0A7L1TBF6), Ogt (ARAGUA_R11847, A0A7L1TBU0), Ddost (ARAGUA_R12389, A0A7L1TEB6), Alg8 (ARAGUA_R06632, A0A7L1TEF3), Tmtc4 (ARAGUA_R12928, A0A7L1TEX4), Dpm3 (ARAGUA_R15247, A0A7L1TGM5), Rpn2 (ARAGUA_R12685, A0A7L1THJ3), Galnt13 (ARAGUA_R10879, A0A7L1THV2), Ostc (ARAGUA_R03929, A0A7L1TI21)
